# Arginine and proline metabolism - Streptomyces griseochromogenes
KEGG pathway sgs00330
Organism: Streptomyces griseochromogenes (Prokaryotes > Bacteria > Actinomycetota > Streptomyces)
The steps and any description are KEGG's general ones. This genome's genes are matched to them by orthology.
Class: Metabolism > Amino acid metabolism

[Proline metabolism (module M00972, complete in this genome)]
1) L-Ornithine <=> L-Glutamate 5-semialdehyde. L-Ornithine + 2-Oxoglutarate <=> L-Glutamate 5-semialdehyde + L-Glutamate (R00667, EC 2.6.1.13). Catalysed by ornithine--oxo-acid transaminase: AVL59_15175, AVL59_31565, AVL59_04970.
2) L-Glutamate 5-semialdehyde <=> (S)-1-Pyrroline-5-carboxylate. L-Glutamate 5-semialdehyde <=> (S)-1-Pyrroline-5-carboxylate + H2O (R03314). Non-enzymatic.
3) (S)-1-Pyrroline-5-carboxylate <=> L-Proline. L-Proline + NAD+ <=> (S)-1-Pyrroline-5-carboxylate + NADH + H+ (R01248, EC 1.5.1.2). Catalysed by pyrroline-5-carboxylate reductase: AVL59_03090. Alternatively: L-Proline + NADP+ <=> (S)-1-Pyrroline-5-carboxylate + NADPH + H+ (R01251, EC 1.5.1.2). Catalysed by pyrroline-5-carboxylate reductase: AVL59_03090.
4) L-Proline => (S)-1-Pyrroline-5-carboxylate. L-Proline + Quinone <=> (S)-1-Pyrroline-5-carboxylate + Hydroquinone (R01253, EC 1.5.5.2). Catalysed by proline dehydrogenase: AVL59_08640.

[Polyamine biosynthesis, arginine => ornithine => putrescine (module M00134, complete in this genome)]
1) L-Arginine => L-Ornithine. L-Arginine + H2O <=> L-Ornithine + Urea (R00551, EC 3.5.3.1). Catalysed by arginase: AVL59_13980. Alternatively: L-Arginine + 2 H2O <=> L-Ornithine + CO2 + 2 Ammonia (R13308, EC 3.5.3.27). Catalysed by arginine dihydrolase: AVL59_10980, AVL59_31560.
2) L-Ornithine => Putrescine. L-Ornithine <=> Putrescine + CO2 (R00670, EC 4.1.1.17). Catalysed by ornithine decarboxylase: AVL59_11450.

[Proline biosynthesis, glutamate => proline (module M00015, complete in this genome)]
1) L-Glutamate => L-Glutamyl 5-phosphate. ATP + L-Glutamate <=> ADP + L-Glutamyl 5-phosphate (R00239, EC 2.7.2.11). Catalysed by glutamate 5-kinase: AVL59_40250.
2) L-Glutamyl 5-phosphate => L-Glutamate 5-semialdehyde. L-Glutamate 5-semialdehyde + Orthophosphate + NADP+ <=> L-Glutamyl 5-phosphate + NADPH + H+ (R03313, EC 1.2.1.41). Catalysed by glutamate-5-semialdehyde dehydrogenase: AVL59_40240.
3) L-Glutamate 5-semialdehyde <=> (S)-1-Pyrroline-5-carboxylate. L-Glutamate 5-semialdehyde <=> (S)-1-Pyrroline-5-carboxylate + H2O (R03314). Non-enzymatic.
4) (S)-1-Pyrroline-5-carboxylate <=> L-Proline. Reaction R01251 (AVL59_03090), as in step 3 of module M00972.

[GABA biosynthesis, eukaryotes, putrescine => GABA (module M00135, partly present)]
1) Putrescine => N-Acetylputrescine. Reaction R01156. No gene is listed for this step.
2) N-Acetylputrescine => N4-Acetylaminobutanal. N-Acetylputrescine + H2O + Oxygen <=> N4-Acetylaminobutanal + Ammonia + Hydrogen peroxide (R04025, EC 1.4.3.4). Catalysed by monoamine oxidase: AVL59_17780, AVL59_27965, AVL59_19600, AVL59_01445.
3) N4-Acetylaminobutanal => 4-Acetamidobutanoate. N4-Acetylaminobutanal + NAD+ + H2O <=> 4-Acetamidobutanoate + NADH + H+ (R05050, EC 1.2.1.3). Catalysed by aldehyde dehydrogenase (NAD+): AVL59_05305, AVL59_02700, AVL59_35225, AVL59_27550, AVL59_24260, AVL59_38675.
4) 4-Acetamidobutanoate => 4-Aminobutanoate. Reaction R01987. No gene is listed for this step.

[Further reactions]
* S-Adenosylmethioninamine + Putrescine => Spermidine. S-Adenosylmethioninamine + Putrescine <=> 5'-Methylthioadenosine + Spermidine (R01920, EC 2.5.1.16). Catalysed by spermidine synthase: AVL59_01845.
* gamma-Glutamyl-gamma-aminobutyraldehyde => 4-(L-gamma-Glutamylamino)butanoate. gamma-Glutamyl-gamma-aminobutyraldehyde + NAD+ + H2O <=> 4-(L-gamma-Glutamylamino)butanoate + NADH + H+ (R07417, EC 1.2.1.99). Catalysed by 4-(gamma-glutamylamino)butanal dehydrogenase: AVL59_13455.
* gamma-Glutamyl-gamma-aminobutyraldehyde => 4-(L-gamma-Glutamylamino)butanoate. gamma-Glutamyl-gamma-aminobutyraldehyde + NADP+ + H2O <=> 4-(L-gamma-Glutamylamino)butanoate + NADPH + H+ (R07418, EC 1.2.1.99). Catalysed by 4-(gamma-glutamylamino)butanal dehydrogenase: AVL59_13455.
* L-Glutamate 5-semialdehyde => L-Glutamate. L-Glutamate 5-semialdehyde + NADP+ + H2O <=> L-Glutamate + NADPH + H+ (R13148, EC 1.2.1.88). Catalysed by 1-pyrroline-5-carboxylate dehydrogenase: AVL59_08645.
* N(omega)-Hydroxyarginine => Nitric oxide. 2 N(omega)-Hydroxyarginine + Reduced flavodoxin + 2 Oxygen <=> 2 L-Citrulline + 2 Nitric oxide + Oxidized flavodoxin + 2 H2O (R11713, EC 1.14.14.47). Catalysed by nitric-oxide synthase, bacterial: AVL59_27975.
* 4-Guanidinobutanamide => 4-Guanidinobutanoate. 4-Guanidinobutanamide + H2O <=> 4-Guanidinobutanoate + Ammonia (R03180, EC 3.5.1.4). Catalysed by amidase: AVL59_16080, AVL59_16395, AVL59_24060, AVL59_24070.
* L-Arginine => N(omega)-Hydroxyarginine. 2 L-Arginine + 2 Reduced flavodoxin + 2 Oxygen <=> 2 N(omega)-Hydroxyarginine + 2 Oxidized flavodoxin + 2 H2O (R11712, EC 1.14.14.47). Catalysed by nitric-oxide synthase, bacterial: AVL59_27975.
* Agmatine => N-Carbamoylputrescine. Agmatine + H2O <=> N-Carbamoylputrescine + Ammonia (R01416, EC 3.5.3.12). Catalysed by agmatine deiminase: AVL59_08690.
* 4-Aminobutyraldehyde => 4-Aminobutanoate. 4-Aminobutyraldehyde + NADP+ + H2O <=> 4-Aminobutanoate + NADPH + H+ (R01986, EC 1.2.1.3). Catalysed by aldehyde dehydrogenase (NAD+): AVL59_05305, AVL59_02700, AVL59_35225, AVL59_27550, AVL59_24260, AVL59_38675.
* 4-Aminobutyraldehyde => 4-Aminobutanoate. 4-Aminobutyraldehyde + NAD+ + H2O <=> 4-Aminobutanoate + NADH + H+ (R02549, EC 1.2.1.3). Catalysed by aldehyde dehydrogenase (NAD+): AVL59_05305, AVL59_02700, AVL59_35225, AVL59_27550, AVL59_24260, AVL59_38675.
* Putrescine => 4-Aminobutyraldehyde. Putrescine + 2-Oxoglutarate <=> 4-Aminobutyraldehyde + L-Glutamate (R01155, EC 2.6.1.82). Catalysed by putrescine aminotransferase: AVL59_22230, AVL59_23325, AVL59_11340, AVL59_16420.
* Creatinine <=> Creatine. Creatinine + H2O <=> Creatine (R01884, EC 3.5.2.10). Catalysed by creatinine amidohydrolase: AVL59_15225.
* Creatinine => N-Methylhydantoin. Creatinine + H2O <=> N-Methylhydantoin + Ammonia (R02922, EC 3.5.4.21). Catalysed by cytosine/creatinine deaminase: AVL59_03985; cytosine/creatinine deaminase: AVL59_03425.
* L-Glutamate 5-semialdehyde => L-Glutamate. L-Glutamate 5-semialdehyde + NAD+ + H2O <=> L-Glutamate + NADH + H+ (R00245, EC 1.2.1.88). Catalysed by 1-pyrroline-5-carboxylate dehydrogenase: AVL59_08645.
* (S)-1-Pyrroline-5-carboxylate => L-Glutamate. (S)-1-Pyrroline-5-carboxylate + NAD+ + 2 H2O <=> L-Glutamate + NADH + H+ (R00707, EC 1.2.1.88). Catalysed by 1-pyrroline-5-carboxylate dehydrogenase: AVL59_08645.
* L-1-Pyrroline-3-hydroxy-5-carboxylate => Hydroxyproline. Hydroxyproline + NAD+ <=> L-1-Pyrroline-3-hydroxy-5-carboxylate + NADH + H+ (R03291, EC 1.5.1.2). Catalysed by pyrroline-5-carboxylate reductase: AVL59_03090.
* L-1-Pyrroline-3-hydroxy-5-carboxylate => Hydroxyproline. Hydroxyproline + NADP+ <=> L-1-Pyrroline-3-hydroxy-5-carboxylate + NADPH + H+ (R03293, EC 1.5.1.2). Catalysed by pyrroline-5-carboxylate reductase: AVL59_03090.
* L-4-Hydroxyglutamate semialdehyde => L-erythro-4-Hydroxyglutamate. L-erythro-4-Hydroxyglutamate + NADH + H+ <=> L-4-Hydroxyglutamate semialdehyde + NAD+ + H2O (R05051, EC 1.2.1.88). Catalysed by 1-pyrroline-5-carboxylate dehydrogenase: AVL59_08645.
* L-erythro-4-Hydroxyglutamate => (4R)-4-Hydroxy-2-oxoglutarate. L-erythro-4-Hydroxyglutamate + 2-Oxoglutarate <=> (4R)-4-Hydroxy-2-oxoglutarate + L-Glutamate (R05052, EC 2.6.1.1). Catalysed by aspartate aminotransferase: AVL59_02560, AVL59_04045.
* L-1-Pyrroline-3-hydroxy-5-carboxylate => L-erythro-4-Hydroxyglutamate. L-1-Pyrroline-3-hydroxy-5-carboxylate + NAD+ + 2 H2O <=> L-erythro-4-Hydroxyglutamate + NADH + H+ (R04444, EC 1.2.1.88). Catalysed by 1-pyrroline-5-carboxylate dehydrogenase: AVL59_08645.
* L-1-Pyrroline-3-hydroxy-5-carboxylate => L-erythro-4-Hydroxyglutamate. L-1-Pyrroline-3-hydroxy-5-carboxylate + NADP+ + 2 H2O <=> L-erythro-4-Hydroxyglutamate + NADPH + H+ (R04445, EC 1.2.1.88). Catalysed by 1-pyrroline-5-carboxylate dehydrogenase: AVL59_08645.
* L-Proline <=> D-Proline (R01255, EC 5.1.1.4). Catalysed by proline racemase: AVL59_15655.
* D-Proline => 1-Pyrroline-2-carboxylate. D-Proline + Oxygen <=> 1-Pyrroline-2-carboxylate + Hydrogen peroxide (R02894, EC 1.4.3.3). Catalysed by D-amino-acid oxidase: AVL59_15025.
* Peptide => L-Proline. Peptide + H2O <=> L-Proline + Peptide (R00135, EC 3.4.11.5). Catalysed by proline iminopeptidase: AVL59_44100.

[Other genes on the map]
* AVL59_41500: agmatinase [K25365; EC 3.5.3.7, 3.5.3.10]

[Modules complete in this genome]
* Polyamine biosynthesis, arginine => ornithine => putrescine (M00134)
* Proline biosynthesis, glutamate => proline (M00015)
* Proline degradation, proline => glutamate (M00970)
* Proline metabolism (M00972)
